Complex: Predicted complex CLIC3-PAN3
Organism: Homo sapiens
Complex Portal accession: CPX-21419

Components:
1. CLIC3 (Chloride intracellular channel protein 3, UniProt O95833)
2. PAN3 (PAN2-PAN3 deadenylation complex subunit PAN3, UniProt Q58A45)

hu.MAP: huMAP3_02330.1
Evidence: machine learning method evidence used in automatic assertion (ECO:0008004)